Grk4
Organism: Rattus norvegicus (translated from human by orthology)
Modification: phosphorylation

Substrates and sites (the sources may list a subunit or partner of the modifying enzyme):
Bdkrb2: Ser371 [HPRD, KEA, PhosphoSite, SIGNOR, phosphoELM; PMID 11517230]; Ser371 [SIGNOR; PMID 11517230]; Ser378 [HPRD, KEA, PhosphoSite, SIGNOR, phosphoELM; PMID 11517230]; Ser378 [SIGNOR; PMID 11517230]; Ser380 [HPRD, KEA, PhosphoSite, SIGNOR, phosphoELM; PMID 11517230]; Ser380 [SIGNOR; PMID 11517230]
Chrm2: Ser232 [PhosphoSite, phosphoELM]; Ser234 [PhosphoSite, phosphoELM]; Thr271 [PhosphoSite, phosphoELM]; Ser282 [PhosphoSite, phosphoELM]; Ser283 [PhosphoSite, phosphoELM]; Ser286 [PhosphoSite, phosphoELM]; Thr287 [PhosphoSite, phosphoELM]; Ser288 [PhosphoSite, phosphoELM]; Ser290 [PhosphoSite, phosphoELM]; Ser294 [PhosphoSite, phosphoELM]; Thr302 [PhosphoSite, phosphoELM]; Thr307 [PhosphoSite, phosphoELM]; Ser309 [PhosphoSite, phosphoELM]; Thr310 [PhosphoSite, phosphoELM]; Ser311 [PhosphoSite, phosphoELM]
Drd1: Thr428 [PhosphoSite]; Ser431 [PhosphoSite]
Grk4: Ser484 [PhosphoSite]
Mc4r: Thr312 [HPRD, PhosphoSite, phosphoELM]